One subsystem of 16bestgem Pylaiella littoralis, a genome-scale metabolic model of Pylaiella littoralis: 3 reactions and 30 genes.

1. Isopentenyl-diphosphate delta3-delta2-isomerase
   3-methylbut-3-en-1-yl diphosphate <-> prenyl diphosphate  (cytosol)
   Genes: (P_littoralis_Contig133_79_1) or (P_littoralis_Contig131_1_1) or (P_littoralis_Contig693_18_1)

2. prenyltransferase
   prenyl diphosphate + 3-methylbut-3-en-1-yl diphosphate -> geranyl diphosphate + diphosphate  (cytosol)
   Genes: (P_littoralis_Contig222_9_1) or (P_littoralis_Contig340_30_1) or (P_littoralis_Contig617_32_3) or (P_littoralis_Contig362_45_7) or (P_littoralis_Contig40_161_3) or (P_littoralis_Contig1_283_1) or (P_littoralis_Contig209_40_2) or (P_littoralis_Contig44_130_3) or (P_littoralis_Contig63_21_4) or (P_littoralis_Contig18_73_3) or (P_littoralis_Contig357_28_2) or (P_littoralis_Contig133_79_1) or (P_littoralis_Contig1067_13_1) or (P_littoralis_Contig83_32_2) or (P_littoralis_Contig9_318_1) or (P_littoralis_Contig586_27_1) or (P_littoralis_Contig157_94_1) or (P_littoralis_Contig357_28_2 and P_littoralis_Contig157_94_1) or (P_littoralis_Contig260_47_2) or (P_littoralis_Contig535_18_2) or (P_littoralis_Contig82_30_1) or (P_littoralis_Contig24_121_2) or (P_littoralis_Contig108_101_1) or (P_littoralis_Contig32_179_3) or (P_littoralis_Contig110_49_4) or (P_littoralis_Contig332_14_9) or (P_littoralis_Contig422_32_5 and P_littoralis_Contig422_32_4) or (P_littoralis_Contig282_3_1)

3. Geranyl-diphosphate:isopentenyl-diphosphate geranyltrans-transferase
   geranyl diphosphate + 3-methylbut-3-en-1-yl diphosphate -> (2E,6E)-farnesyl diphosphate + diphosphate  (cytosol)
   Genes: (P_littoralis_Contig63_21_4) or (P_littoralis_Contig9_318_1) or (P_littoralis_Contig617_32_3) or (P_littoralis_Contig1_283_1) or (P_littoralis_Contig586_27_1) or (P_littoralis_Contig332_14_9)

Genes: P_littoralis_Contig63_21_4, P_littoralis_Contig9_318_1, P_littoralis_Contig617_32_3, P_littoralis_Contig1_283_1, P_littoralis_Contig586_27_1, P_littoralis_Contig332_14_9, P_littoralis_Contig222_9_1, P_littoralis_Contig340_30_1, P_littoralis_Contig362_45_7, P_littoralis_Contig40_161_3, P_littoralis_Contig209_40_2, P_littoralis_Contig44_130_3, P_littoralis_Contig18_73_3, P_littoralis_Contig357_28_2, P_littoralis_Contig133_79_1, P_littoralis_Contig1067_13_1, P_littoralis_Contig83_32_2, P_littoralis_Contig157_94_1, P_littoralis_Contig260_47_2, P_littoralis_Contig535_18_2, P_littoralis_Contig82_30_1, P_littoralis_Contig24_121_2, P_littoralis_Contig108_101_1, P_littoralis_Contig32_179_3, P_littoralis_Contig110_49_4, P_littoralis_Contig422_32_5, P_littoralis_Contig422_32_4, P_littoralis_Contig282_3_1, P_littoralis_Contig131_1_1, P_littoralis_Contig693_18_1

Subsystem: all-trans-farnesol biosynthesis